Organism: Pseudoalteromonas phenolica. Proteins placed by automatic annotation (unreviewed entries).

Sub-pathway: glycine from L-threonine
Step 1 of 2: L-threonine 3-dehydrogenase (EC 1.1.1.103). Genes: tdh (PP2015_717, A0A0S2JZF4)
  L-threonine + NAD(+) = (2S)-2-amino-3-oxobutanoate + NADH + H(+) [RHEA:13161]
Step 2 of 2: glycine C-acetyltransferase (EC 2.3.1.29). Genes: kbl (PP2015_716, A0A0S2JZP1)
  glycine + acetyl-CoA = (2S)-2-amino-3-oxobutanoate + CoA [RHEA:20736]

Pathway: L-threonine degradation via oxydo-reductase pathway (amino-acid degradation) in Pseudoalteromonas phenolica.
